Organism: Mucilaginibacter gossypiicola. Proteins placed by automatic annotation (unreviewed entries).

Sub-pathway: L-cysteine from L-serine
Step 2 of 2: cysteine synthase (EC 2.5.1.47). Genes: SAMN05192574_102930 (A0A1H8F215)
  O-acetyl-L-serine + hydrogen sulfide = L-cysteine + acetate [RHEA:14829]

Pathway: L-cysteine biosynthesis (amino-acid biosynthesis) in Mucilaginibacter gossypiicola.
